16bestgem Scytosiphon promiscuus MALE: inosine-5'-phosphate biosynthesis III
Organism: Scytosiphon promiscuus
3 reactions and 7 genes.

- IMP + H2O ⇌ 5-formamido-1-(5-phospho-D-ribosyl)-imidazole-4-carboxamide in the cytosol. IMP 1,2-hydrolase (decyclizing), encoded by S_promiscuus_M_contig10_1029_1.
- ATP + 5-amino-1-(5-phospho-D-ribosyl)imidazole-4-carboxylate + L-aspartate → H+ + ADP + phosphate + 5'-phosphoribosyl-4-(N-succinocarboxamide)-5-aminoimidazole in the cytosol. 1-(5-Phosphoribosyl)-5-amino-4-carboxyimidazole:L-aspartate ligase, encoded by (S_promiscuus_M_contig1_323_1) or (S_promiscuus_M_contig9_18841_1).
- 5'-phosphoribosyl-4-(N-succinocarboxamide)-5-aminoimidazole → fumarate + 5-amino-1-(5-phospho-D-ribosyl)imidazole-4-carboxamide in the cytosol. 1-(5'-Phosphoribosyl)-5-amino-4-(N-succinocarboxamide)-imidazole, encoded by (S_promiscuus_M_contig5_14778_1) or (S_promiscuus_M_contig10_890_1) or (S_promiscuus_M_contig5_14776_1) or (S_promiscuus_M_contig5_14776_1 and S_promiscuus_M_contig5_14777_1).

Genes: S_promiscuus_M_contig5_14778_1, S_promiscuus_M_contig10_890_1, S_promiscuus_M_contig5_14776_1, S_promiscuus_M_contig5_14777_1, S_promiscuus_M_contig10_1029_1, S_promiscuus_M_contig1_323_1, S_promiscuus_M_contig9_18841_1